A KEGG organism pathway
Organism: Rhizobium tropici (Prokaryotes > Bacteria > Alphaproteobacteria > Rhizobium)
Derived from the reference map by orthology, which does not show that the pathway is active here.

## Reaction sequence 1 (genes listed for only part of it)
1. Phenylacetic acid => Phenylacetyl-CoA. ATP + Phenylacetic acid + CoA <=> AMP + Diphosphate + Phenylacetyl-CoA (R02539, EC 6.2.1.30). Catalysed by phenylacetate-CoA ligase: paaF (RTCIAT899_PC02440).
2. Phenylacetyl-CoA => 2-(1,2-Epoxy-1,2-dihydrophenyl)acetyl-CoA. Phenylacetyl-CoA + Oxygen + NADPH + H+ <=> 2-(1,2-Epoxy-1,2-dihydrophenyl)acetyl-CoA + H2O + NADP+ (R09838, EC 1.14.13.149). Catalysed by ring-1,2-phenylacetyl-CoA epoxidase subunit PaaA: paaG (RTCIAT899_PC02390), RTCIAT899_PC02415; ring-1,2-phenylacetyl-CoA epoxidase subunit PaaB: paaH (RTCIAT899_PC02395); ring-1,2-phenylacetyl-CoA epoxidase subunit PaaC: paaI (RTCIAT899_PC02400); ring-1,2-phenylacetyl-CoA epoxidase subunit PaaD: paaJ (RTCIAT899_PC02405); ring-1,2-phenylacetyl-CoA epoxidase subunit PaaE: paaK (RTCIAT899_PC02410).
3. 2-(1,2-Epoxy-1,2-dihydrophenyl)acetyl-CoA <=> 2-Oxepin-2(3H)-ylideneacetyl-CoA (R09837, EC 5.3.3.18). Catalysed by 2-(1,2-epoxy-1,2-dihydrophenyl)acetyl-CoA isomerase: paaB (RTCIAT899_PC02450).
4. 2-Oxepin-2(3H)-ylideneacetyl-CoA => 3-Oxo-5,6-dehydrosuberyl-CoA semialdehyde. 2-Oxepin-2(3H)-ylideneacetyl-CoA + H2O <=> 3-Oxo-5,6-dehydrosuberyl-CoA semialdehyde (R09836, EC 3.3.2.12). Catalysed by oxepin-CoA hydrolase / 3-oxo-5,6-dehydrosuberyl-CoA semialdehyde dehydrogenase: paaN (RTCIAT899_PC02420).
5. 3-Oxo-5,6-dehydrosuberyl-CoA semialdehyde => 3-Oxo-5,6-dehydrosuberyl-CoA. 3-Oxo-5,6-dehydrosuberyl-CoA semialdehyde + NADP+ + H2O <=> 3-Oxo-5,6-dehydrosuberyl-CoA + NADPH + H+ (R09820, EC 1.2.1.91). Catalysed by oxepin-CoA hydrolase / 3-oxo-5,6-dehydrosuberyl-CoA semialdehyde dehydrogenase: paaN.
6. 3-Oxo-5,6-dehydrosuberyl-CoA => 5-Carboxy-2-pentenoyl-CoA. 3-Oxo-5,6-dehydrosuberyl-CoA + CoA <=> 5-Carboxy-2-pentenoyl-CoA + Acetyl-CoA (R09839, EC 2.3.1.223). Catalysed by 2-(1,2-epoxy-1,2-dihydrophenyl)acetyl-CoA isomerase: paaB.
7. 5-Carboxy-2-pentenoyl-CoA => (3S)-3-Hydroxyadipyl-CoA. 5-Carboxy-2-pentenoyl-CoA + H2O <=> (3S)-3-Hydroxyadipyl-CoA (R06942, EC 4.2.1.17). Catalysed by enoyl-CoA hydratase: RTCIAT899_CH02205.
8. (3S)-3-Hydroxyadipyl-CoA => 3-Oxoadipyl-CoA. (3S)-3-Hydroxyadipyl-CoA + NAD+ <=> 3-Oxoadipyl-CoA + NADH + H+ (R06941, EC 1.1.1.157). Catalysed by 3-hydroxybutyryl-CoA dehydrogenase: RTCIAT899_CH16345, RTCIAT899_PB02050.
9. 3-Oxoadipyl-CoA => Succinyl-CoA. Reaction R00829. No gene is listed for this step.

## Further reactions
  trans-Cinnamate => cis-3-(3-Carboxyethenyl)-3,5-cyclohexadiene-1,2-diol. trans-Cinnamate + Oxygen + NADH + H+ <=> cis-3-(3-Carboxyethenyl)-3,5-cyclohexadiene-1,2-diol + NAD+ (R06783, EC 1.14.12.19). Catalysed by 3-phenylpropionate/trans-cinnamate dioxygenase ferredoxin reductase component: RTCIAT899_CH05730, RTCIAT899_PC05275, RTCIAT899_PC07065; 3-phenylpropionate/trans-cinnamate dioxygenase ferredoxin component: RTCIAT899_PC05280, RTCIAT899_PC07060.
  Phenylpropanoate => cis-3-(Carboxy-ethyl)-3,5-cyclo-hexadiene-1,2-diol. Phenylpropanoate + Oxygen + NADH + H+ <=> cis-3-(Carboxy-ethyl)-3,5-cyclo-hexadiene-1,2-diol + NAD+ (R06782, EC 1.14.12.19). Catalysed by 3-phenylpropionate/trans-cinnamate dioxygenase ferredoxin reductase component: RTCIAT899_CH05730, RTCIAT899_PC05275, RTCIAT899_PC07065; 3-phenylpropionate/trans-cinnamate dioxygenase ferredoxin component: RTCIAT899_PC05280, RTCIAT899_PC07060.
  Phenylacetyl-CoA => Phenylacetic acid. Phenylacetyl-CoA + H2O <=> Phenylacetic acid + CoA (R09840, EC 3.1.2.-). Catalysed by acyl-CoA thioesterase: paaD (RTCIAT899_PC02445).
  Phenylpyruvate <=> L-Phenylalanine. L-Phenylalanine + 2-Oxoglutarate <=> Phenylpyruvate + L-Glutamate (R00694, EC 2.6.1.1, 2.6.1.57, 2.6.1.9). Catalysed by aspartate aminotransferase: RTCIAT899_CH12570, RTCIAT899_CH14175, aspC (RTCIAT899_PC04445); histidinol-phosphate aminotransferase: hisC1 (RTCIAT899_CH04905), RTCIAT899_CH05665, hisC2 (RTCIAT899_CH16435), y4wE (RTCIAT899_PB00575); aromatic-amino-acid transaminase: RTCIAT899_PC02365.
  D-Phenylalanine => Phenylpyruvate. D-Phenylalanine + H2O + Quinone <=> Phenylpyruvate + Ammonia + Hydroquinone (R01374, EC 1.4.5.1). Catalysed by D-amino-acid dehydrogenase: RTCIAT899_PC01030, RTCIAT899_PC06970.
  D-Phenylalanine <=> Phenylpyruvate. D-Phenylalanine + 2-Oxoglutarate <=> Phenylpyruvate + D-Glutamate (R01582, EC 2.6.1.21). Catalysed by D-alanine transaminase: RTCIAT899_CH08685.
  2-Phenylacetamide => Phenylacetic acid. 2-Phenylacetamide + H2O <=> Phenylacetic acid + Ammonia (R02540, EC 3.5.1.4). Catalysed by amidase: RTCIAT899_PC03600.
  L-Phenylalanine => N-Acetyl-L-phenylalanine. Acetyl-CoA + L-Phenylalanine <=> CoA + N-Acetyl-L-phenylalanine (R00693, EC 2.3.1.53). Catalysed by L-phenylalanine/L-methionine N-acetyltransferase: RTCIAT899_CH11285.
  L-Phenylalanine => 2-Phenylacetamide. L-Phenylalanine + Oxygen <=> 2-Phenylacetamide + CO2 (R00698, EC 1.11.1.21). Catalysed by catalase-peroxidase: katG (RTCIAT899_PC06735).
  L-Phenylalanine => Phenethylamine. L-Phenylalanine <=> Phenethylamine + CO2 (R00699, EC 4.1.1.28). Catalysed by aromatic-L-amino-acid/L-tryptophan decarboxylase: RTCIAT899_CH00080, RTCIAT899_CH03350.
  Phenethylamine <=> Phenylacetaldehyde. Phenethylamine + Oxygen + H2O <=> Phenylacetaldehyde + Ammonia + Hydrogen peroxide (R02613, EC 1.4.3.4). Catalysed by monoamine oxidase: RTCIAT899_CH15020, iaaM (RTCIAT899_PB01965).
  Phenylethyl alcohol <=> Phenylacetaldehyde. Phenylethyl alcohol + NAD+ <=> Phenylacetaldehyde + NADH + H+ (R02611, EC 1.1.1.90). Catalysed by aryl-alcohol dehydrogenase: xylB1 (RTCIAT899_PA00690), xylB2 (RTCIAT899_PA00715).

## Compounds on the reference map, across all species
Pyruvate; Acetyl-CoA; Succinate; L-Phenylalanine; L-Tyrosine; Acetaldehyde; Succinyl-CoA; Fumarate; Phenylpyruvate; trans-Cinnamate; Benzoyl-CoA; Phenylacetyl-CoA; 2-Hydroxy-2,4-pentadienoate; Phenylacetaldehyde; 4-Hydroxyphenylacetate; 3-(2-Hydroxyphenyl)propanoate; trans-2-Hydroxycinnamate; alpha-Oxo-benzeneacetic acid; 3-Oxoadipyl-CoA; D-Phenylalanine; 2-Phenylacetamide; 2-Hydroxy-3-phenylpropenoate; N-Acetyl-L-phenylalanine; 4-Hydroxy-2-oxopentanoate; 3-(2,3-Dihydroxyphenyl)propanoate; Phenylacetylglutamine; 2-Hydroxy-6-oxonona-2,4-diene-1,9-dioate; Phenethylamine; 3-Hydroxyphenylacetate; Phenylacetylglycine; Phenyllactate; Phenylpropanoate; 2-Hydroxyphenylacetate; Phenylethyl alcohol; 2,6-Dihydroxyphenylacetate; Phenylacetic acid; 3-(3-Hydroxyphenyl)propanoic acid; cis-3-(Carboxy-ethyl)-3,5-cyclo-hexadiene-1,2-diol; trans-3-Hydroxycinnamate; cis-3-(3-Carboxyethenyl)-3,5-cyclohexadiene-1,2-diol; trans-2,3-Dihydroxycinnamate; 2-Hydroxy-6-ketononatrienedioate; 5-Carboxy-2-pentenoyl-CoA; (3S)-3-Hydroxyadipyl-CoA; Phenylglyoxylyl-CoA; 3-Oxo-5,6-dehydrosuberyl-CoA; 3-Oxo-5,6-dehydrosuberyl-CoA semialdehyde; 2-Oxepin-2(3H)-ylideneacetyl-CoA; 2-(1,2-Epoxy-1,2-dihydrophenyl)acetyl-CoA

The pathway described above: Phenylalanine metabolism - Rhizobium tropici
KEGG pathway rtr00360
Class: Metabolism > Amino acid metabolism

## Related pathways
  Glycolysis / Gluconeogenesis; Citrate cycle (TCA cycle); Tyrosine metabolism; Benzoate degradation; Phenylalanine, tyrosine and tryptophan biosynthesis; Styrene degradation
